L-isoleucine biosynthesis in Botrytis fragariae

Class: Amino-acid biosynthesis. Proteins placed by automatic annotation (unreviewed entries).

Sub-pathway: 2-oxobutanoate from L-threonine
Step 1 of 1: threonine ammonia-lyase (EC 4.3.1.19). Genes: Bfra_001057 (A0A8H6B3T2)
  L-threonine = 2-oxobutanoate + NH4(+) [RHEA:22108]

Sub-pathway: L-isoleucine from 2-oxobutanoate
Step 1 of 4: acetolactate synthase (EC 2.2.1.6). Genes: Bfra_010386 (A0A8H6ADD0)
  2 pyruvate + H(+) = (2S)-2-acetolactate + CO2 [RHEA:25249]
Step 2 of 4: ketol-acid reductoisomerase (NADP(+)) (EC 1.1.1.86); ketol-acid reductoisomerase [NAD(P)(+)] (EC 1.1.1.383). Genes: Bfra_010746 (A0A8H6EEP9)
  (2R)-2,3-dihydroxy-3-methylbutanoate + NADP(+) = (2S)-2-acetolactate + NADPH + H(+) [RHEA:22068]
  (2R,3R)-2,3-dihydroxy-3-methylpentanoate + NADP(+) = (S)-2-ethyl-2-hydroxy-3-oxobutanoate + NADPH + H(+) [RHEA:13493]
Step 3 of 4: dihydroxy-acid dehydratase (EC 4.2.1.9). Genes: Bfra_007826 (A0A8H6AQ53)
  (2R)-2,3-dihydroxy-3-methylbutanoate = 3-methyl-2-oxobutanoate + H2O [RHEA:24809]
  (2R,3R)-2,3-dihydroxy-3-methylpentanoate = (S)-3-methyl-2-oxopentanoate + H2O [RHEA:27694]
Step 3 of 4: dihydroxy-acid dehydratase (EC 4.2.1.9). Genes: Bfra_007839 (A0A8H6EGH5)
  (2R,3R)-2,3-dihydroxy-3-methylpentanoate = (S)-3-methyl-2-oxopentanoate + H2O [RHEA:27694]
  (2R)-2,3-dihydroxy-3-methylbutanoate = 3-methyl-2-oxobutanoate + H2O [RHEA:24809]

Not placed at a step:
Other members. Genes: Bfra_011136 (A0A8H6AL19)
